Pathway: Glyoxylate and dicarboxylate metabolism - Aggregatibacter segnis
KEGG pathway aseg00630
Organism: Aggregatibacter segnis (Prokaryotes > Bacteria > other Gammaproteobacteria > Aggregatibacter)
The steps and any description are KEGG's general ones. This genome's genes are matched to them by orthology.
Class: Metabolism > Carbohydrate metabolism

Reactions:
* 2-Phosphoglycolate => Glycolate. 2-Phosphoglycolate + H2O <=> Glycolate + Orthophosphate (R01334, EC 3.1.3.18). Catalysed by phosphoglycolate phosphatase: gph (NCTC10977_00423).
* Hydrogen peroxide => Oxygen. 2 Hydrogen peroxide <=> Oxygen + 2 H2O (R00009, EC 1.11.1.6). Catalysed by catalase: katA (NCTC10977_01223).
* Glycine => L-Serine. 5,10-Methylenetetrahydrofolate + Glycine + H2O <=> Tetrahydrofolate + L-Serine (R00945, EC 2.1.2.1). Catalysed by glycine hydroxymethyltransferase: glyA (NCTC10977_01851).
* Hydroxypyruvate => D-Glycerate. D-Glycerate + NAD+ <=> Hydroxypyruvate + NADH + H+ (R01388, EC 1.1.1.29). Catalysed by glycerate dehydrogenase: NCTC10977_01296.
* Glycine => Ammonia. Glycine + Tetrahydrofolate + NAD+ <=> 5,10-Methylenetetrahydrofolate + Ammonia + CO2 + NADH + H+ (R01221, EC 1.4.1.27). Catalysed by dihydrolipoyl dehydrogenase: lpdA (NCTC10977_01292).
* (S)-Malate <=> Oxaloacetate. (S)-Malate + NAD+ <=> Oxaloacetate + NADH + H+ (R00342, EC 1.1.1.37). Catalysed by malate dehydrogenase: mdh (NCTC10977_01576).
* Formate <=> CO2. Formate + NAD+ <=> H+ + CO2 + NADH (R00519, EC 1.17.1.9). Catalysed by formate dehydrogenase iron-sulfur subunit: fdnH (NCTC10977_01562); formate dehydrogenase subunit gamma: fdnI (NCTC10977_01563).
* Glycolate <=> Glyoxylate. Glycolate + NAD+ <=> Glyoxylate + NADH + H+ (R00717, EC 1.1.1.29). Catalysed by glycerate dehydrogenase: NCTC10977_01296.
* L-Glutamate => L-Glutamine. ATP + L-Glutamate + Ammonia <=> ADP + Orthophosphate + L-Glutamine (R00253, EC 6.3.1.2). Catalysed by glutamine synthetase: glnA (NCTC10977_00928).
* 4-Hydroxy-2-oxoglutarate <=> Pyruvate + Glyoxylate (R00470, EC 4.1.3.42). Catalysed by 2-dehydro-3-deoxyphosphogluconate aldolase / (4S)-4-hydroxy-2-oxoglutarate aldolase: eda (NCTC10977_00086).
* N-Formylderivatives => Formate. 10-Formyltetrahydrofolate + H2O <=> Formate + Tetrahydrofolate (R00944, EC 3.5.1.10). Catalysed by formyltetrahydrofolate deformylase: purU (NCTC10977_01512).
